MapMan bin: Carbohydrate metabolism > nucleotide sugar biosynthesis > UDP-D-galacturonic acid biosynthesis > salvage biosynthesis > galacturonokinase
Species: Setaria viridis
Database: MapMan bin assignment (PLAZA 5.0)
Identifier: 3.13.4.2.1
Parent bin: Carbohydrate metabolism > nucleotide sugar biosynthesis > UDP-D-galacturonic acid biosynthesis > salvage biosynthesis

Genes assigned to this bin (1):
- LOC117865710 (galacturonokinase)
